Glyoxylate and dicarboxylate metabolism - Arthrobacter zhangbolii
KEGG pathway azh00630
Organism: Arthrobacter zhangbolii (Prokaryotes > Bacteria > Actinomycetota > Arthrobacter)
Projected from a reference pathway through KEGG orthologs, so not all of it need apply to this organism.
Only part of this genome's gene assignments is listed here.
Class: Metabolism > Carbohydrate metabolism

Glyoxylate cycle (module M00012, partly present)
1. Acetyl-CoA + Oxaloacetate <=> Citrate. Citrate + CoA <=> Acetyl-CoA + H2O + Oxaloacetate (R00351, EC 2.3.3.1, 2.3.3.5). Catalysed by citrate synthase: MUK71_12135; 2-methylcitrate synthase: MUK71_06395.
2. Citrate <=> cis-Aconitate. Citrate <=> cis-Aconitate + H2O (R01325, EC 4.2.1.3). Catalysed by aconitate hydratase A / 2-methylisocitrate dehydratase: acnA (MUK71_07090).
3. cis-Aconitate <=> Isocitrate. Isocitrate <=> cis-Aconitate + H2O (R01900, EC 4.2.1.3). Catalysed by aconitate hydratase A / 2-methylisocitrate dehydratase: acnA.
4. Isocitrate => Glyoxylate. Isocitrate <=> Succinate + Glyoxylate (R00479, EC 4.1.3.1). Catalysed by isocitrate/methylisocitrate lyase: aceA (MUK71_01735).
5. Acetyl-CoA + Glyoxylate <=> (S)-Malate. (S)-Malate + CoA <=> Acetyl-CoA + H2O + Glyoxylate (R00472, EC 2.3.3.9). Catalysed by malate synthase: aceB (MUK71_01730), aceB (MUK71_15480).
6. (S)-Malate <=> Oxaloacetate. Reaction R00342.

Further reactions
Acetyl-CoA => Acetoacetyl-CoA. 2 Acetyl-CoA <=> CoA + Acetoacetyl-CoA (R00238, EC 2.3.1.9). Catalysed by acetyl-CoA C-acetyltransferase: MUK71_07260, MUK71_08730, MUK71_12835.
Propanoyl-CoA => (S)-Methylmalonyl-CoA. ATP + Propanoyl-CoA + HCO3- <=> ADP + Orthophosphate + (S)-Methylmalonyl-CoA (R01859, EC 6.4.1.3). Catalysed by acetyl-CoA/propionyl-CoA/long-chain acyl-CoA carboxylase, biotin carboxylase, biotin carboxyl carrier protein: MUK71_05345.
Hydrogen peroxide => Oxygen. 2 Hydrogen peroxide <=> Oxygen + 2 H2O (R00009, EC 1.11.1.6). Catalysed by catalase: MUK71_04410.
Glyoxylate + L-Glutamate => 2-Oxoglutarate + Glycine. Glycine + 2-Oxoglutarate <=> Glyoxylate + L-Glutamate (R00372, EC 2.6.1.-). Catalysed by 2-aminoadipate transaminase: MUK71_15535.
Glyoxylate => Glycine. L-Alanine + Glyoxylate <=> Pyruvate + Glycine (R00369, EC 2.6.1.-). Catalysed by 2-aminoadipate transaminase: MUK71_15535.
Glycine => L-Serine. 5,10-Methylenetetrahydrofolate + Glycine + H2O <=> Tetrahydrofolate + L-Serine (R00945, EC 2.1.2.1). Catalysed by glycine hydroxymethyltransferase: MUK71_15425.
Glycine => Ammonia. Glycine + Tetrahydrofolate + NAD+ <=> 5,10-Methylenetetrahydrofolate + Ammonia + CO2 + NADH + H+ (R01221, EC 1.4.1.27). Catalysed by glycine cleavage system P protein (glycine dehydrogenase): gcvP (MUK71_15440); dihydrolipoyl dehydrogenase: lpdA (MUK71_06920), lpdA (MUK71_08190); glycine cleavage system T protein (aminomethyltransferase): gcvT (MUK71_15435); glycine cleavage system H protein: gcvH (MUK71_15430).
2-Oxoglutarate + Glyoxylate => 2-Hydroxy-3-oxoadipate. 2-Hydroxy-3-oxoadipate + CO2 <=> 2-Oxoglutarate + Glyoxylate (R00474, EC 2.2.1.5). Catalysed by multifunctional 2-oxoglutarate metabolism enzyme: MUK71_11360.
L-Glutamate => L-Glutamine. ATP + L-Glutamate + Ammonia <=> ADP + Orthophosphate + L-Glutamine (R00253, EC 6.3.1.2). Catalysed by glutamine synthetase: MUK71_06730, glnA (MUK71_06810).
Hydroxypyruvate <=> 2-Hydroxy-3-oxopropanoate (R01394, EC 5.3.1.22). Catalysed by hydroxypyruvate isomerase: MUK71_14885.
D-Glycerate => 2-Phospho-D-glycerate. D-Glycerate + ATP <=> 2-Phospho-D-glycerate + ADP (R08572, EC 2.7.1.165). Catalysed by glycerate 2-kinase: MUK71_00325, MUK71_14660.
Acetate => Acetyl-CoA. ATP + Acetate + CoA <=> AMP + Diphosphate + Acetyl-CoA (R00235, EC 6.2.1.1). Catalysed by acetyl-CoA synthetase: acs (MUK71_00950), MUK71_14520.
N-Formylderivatives => Formate. 10-Formyltetrahydrofolate + H2O <=> Formate + Tetrahydrofolate (R00944, EC 3.5.1.10). Catalysed by formyltetrahydrofolate deformylase: purU (MUK71_04575).

Modules complete in this genome
Glycine cleavage system (M00621)
